Organism: Solanum tuberosum
Source: PotatoCyc table of 20230103 (computationally predicted pathway/genome database)

Steps:
1. a tetrahydrofolate + n-1 H2O => 5,6,7,8-tetrahydrofolate + n-1 L-glutamate (EC 3.4.19.9)
   enzyme: Folatepolyglutamate(n), encoded by Soltu.DM.07G023430, Soltu.DM.07G023440, Soltu.DM.10G003060

Genes (3): Soltu.DM.07G023430, Soltu.DM.07G023440, Soltu.DM.10G003060

The pathway described above is: glutamate removal from folates

Identifier: PWY-2161B
Pathway class: Folate Biosynthesis
Evidence in the reference record: computational

Summary (from the reference record of this pathway):
General Background Folates are required in a variety of reactions (known as one-carbon metabolism) in both bacterial and mammalian tissues, where they act as carriers of one-carbon units in various oxidation states. These one-carbon units are utilized in the biosynthesis of various cellular components, including glycine, methionine, formylmethionine, thymidylate, pantothenate and purine nucleotides. During folate biosynthesis the enzyme EC 6.3.2.12, dihydrofolate synthase, adds an L-glutamate residue to 7,8-dihydropteroate, resulting in 7,8-dihydrofolate monoglutamate, also known as H2PteGlu1. This molecule in turn is reduced by dihydrofolate reductase to tetrahydropteroyl mono-L-glutamate (tetrahydrofolate, H4PteGlu1, or THF) (see superpathway of tetrahydrofolate biosynthesis and salvage). THF can then be converted to several other folate molecules [PMID 11501996] (see folate transformations I). However, most folate molecules are further modified in cells by successive additions of L-glutamate residues, forming folate polyglutamates (or folylpoly-γ-glutamates) (see folate polyglutamylation). Most of the glutamate residues are added by γ-carboxy-linked polyglutamylation via an amide linkage to the γ-carboxylate group of the folate or folate derivative. Since these isopeptide bonds are different from the more common α-carboxyl-linked amide bonds, they are not hydrolyzed by most peptidases or proteases. About This Pathway As vertebrates are not able to synthesize folate in vivo, they are absolutely dependent on nutritional sources, making folate a vitamin. Food folates exist mainly as the polyglutamylated forms N5-methyl-tetrahydrofolate (N5-methyl-H4PteGlun) and N10-formyl-tetrahydrofolate (N10-formyl-H4PteGlun) [PMID 405403]. In animals, during the absorption of food folates, which are usually polyglutamylated, the folate derivatives are hydrolyzed to a mono-glutamate level prior to transport by the enzyme EC 3.4.19.9, γ-glutamyl hydrolase. The monoglutamylated forms are then metabolized within the enterocyte into N5-methyl-tetrahydropteroyl mono-L-glutamate. This monoglutamyl folate coenzyme is the plasma form of the vitamin [PMID 13906633, 2736319], and is transported to peripheral tissues where it is demethylated by the vitamin B12-dependent EC 2.1.1.13, methionine synthase, to monoglutamyl tetrahydrofolate (H4PteGlu1). γ-Glutamyl hydrolases were characterized from multiple sources, and exhibit either endo- or exopeptidase activity, depending on the organism and tissue of origin [PMID 6547136]. In mammals they are often lysosomal with an acidic pH optimum [PMID 2174100]. The enzyme is often sulfhydryl and zinc dependent [PMID 2867095, 2341911], may be heavily glycosylated [PMID 1150668, 8343522], and has molecular mass between 50 and 150 kDa.
